Organism: Linum usitatissimum
Source: FlaxCyc enzyme list, placed on PMN pathways by enzyme name (computationally predicted pathway/genome database)

Reaction steps:
1. H+ + H2O + cytidine => uridine + ammonium (EC 3.5.4.5)
   enzyme: cytidine deaminase, encoded by LUS10007654.G, LUS10018355.G
2. uridine + ATP => H+ + UMP + ADP (EC 2.7.1.48)
   enzyme: uridine kinase, encoded by LUS10030919.G, LUS10022289.G, LUS10009678.G, LUS10030570.G, LUS10021310.G, LUS10025598.G, LUS10041569.G, LUS10032051.G, LUS10035216.G, LUS10016989.G, LUS10009040.G, LUS10027063.G
3. cytidine + ATP => CMP + ADP + H+ (EC 2.7.1.48, 2.7.1.213)
   no enzyme is linked to this step in the database

Genes (14): LUS10007654.G, LUS10018355.G, LUS10030919.G, LUS10022289.G, LUS10009678.G, LUS10030570.G, LUS10021310.G, LUS10025598.G, LUS10041569.G, LUS10032051.G, LUS10035216.G, LUS10016989.G, LUS10009040.G, LUS10027063.G

Pathway name: pyrimidine ribonucleosides salvage I

Identifier: PWY-7193
Pathway class: Pyrimidine Nucleotide Salvage
Part of: superpathway of pyrimidine ribonucleosides salvage
Linked pathways: CMP -> CMP phosphorylation; UMP -> UTP and CTP de novo biosynthesis
Evidence in the reference record: experimental

Summary (from the reference record of this pathway):
General Background The essential ribonucleoside triphosphates (UTP and CTP) can be synthesized either de novo (see superpathway of pyrimidine ribonucleotides de novo biosynthesis) or by utilizing free pyrimidine bases (uracil and cytosine) or their nucleosides (uridine and cytidine) by importing them from the environment. Both free bases and nucleosides can be imported into the cell by specialized transporters [PMID 8982282, 22616996, 22857534]. On the other hand, nucleotides (which are phosphorylated) can not be imported due to their negative charge, and thus can not be salvaged from the environment. Salvage is very important for many types of organisms and cells. Studies with the plant Arabidopsis thaliana showed that uracil salvage is necessary for early development [PMID 19563437] and that uridine salvage plays a crucial role in photoassimilate allocation and partioning [PMID 21828290]. The inability to salvage uracil caused a light-dependent dramatic pale-green to albino phenotype, dwarfism and the inability to produce viable progeny in loss-of-function mutants [PMID 19563437]. In mammals it is generally accepted that only the liver and kidney maintain de novo pyrimidine and purine synthesis, and supply other tissues and organs, including the brain, with pyrimidine nucleosides (mainly uridine) and purine nucleosides and bases for nucleotide synthesis [PMID 11782482, 15772079, 16769123]. Any of the pyrimidine bases and pyrimidine nucleosides can in theory serve as a total source of pyrimidine for ribonucleoside triphosphates biosynthesis (and subsequently for deoxyribonucleoside triphosphates synthesis). It is well documented that yeast prefer to salvage nucleobases, while animals prefer the salvage of nucleosides. About This Pathway The key enzyme in this salvage pathway is uridine-cytidine kinase (also known as uridine kinase, EC 2.7.1.48). This enzyme catalyzes the phosphorylation of the nucleosides uridine and cytidine to their monophosphate forms. The enzyme is found in archaea, bacteria, fungi, plants and animals, although some differences exists among the enzymes. For example, the enzyme from Escherichia coli prefers GTP as the phosphate donor [PMID 211379], while the mammalian enzyme prefers ATP. The enzymes from Arabidopsis thaliana are dual-domain proteins, with the second domain resembling EC 2.4.2.9, uracil phosphoribosyltransferase, although they were shown to lack such activity [PMID 19563437]. Another enzyme that participates in the salvage of nucleosides is cytidine deaminase (EC 3.5.4.5). It has been shown in Escherichia coli that exogenously supplied cytidine is not directly converted to CMP. Instead, a very active cytidine deaminase converts it rapidly to uridine, which is phosphorylated to UMP, and eventually converted to UTP and CTP. However, exogenously supplied cytidine will be phosphorylated to CMP if cytidine deaminase is blocked by mutation. This pathway was shown to be the exclusive pyrimidine ribonucleoside salvage pathway operating in potato tubers [PMID 12244448].
